A KEGG organism pathway
Organism: Variibacter gotjawalensis (Prokaryotes > Bacteria > Alphaproteobacteria > Variibacter)
The steps and any description are KEGG's general ones. This genome's genes are matched to them by orthology.

Reactions:
- 3-[(3aS,4S,5R,7aS)-5-Hydroxy-7a-methyl-1-oxooctahydro-1H-inden-4-yl]-3-oxopropanoyl-CoA => Acetyl-CoA + (3aS,4S,5R,7aS)-5-Hydroxy-7a-methyl-1-oxooctahydro-1H-indene-4-carboxyl-CoA. 3-[(3aS,4S,5R,7aS)-5-Hydroxy-7a-methyl-1-oxooctahydro-1H-inden-4-yl]-3-oxopropanoyl-CoA + CoA <=> (3aS,4S,5R,7aS)-5-Hydroxy-7a-methyl-1-oxooctahydro-1H-indene-4-carboxyl-CoA + Acetyl-CoA (R13479, EC 2.3.1.16). Catalysed by acetyl-CoA acyltransferase: fadA_2 (GJW-30_1_02904).
- 9-Carboxy-6-methyl-3,7-dioxononanoyl-CoA => Acetyl-CoA + 7-Carboxy-4-methyl-5-oxoheptanoyl-CoA. 9-Carboxy-6-methyl-3,7-dioxononanoyl-CoA + CoA <=> 7-Carboxy-4-methyl-5-oxoheptanoyl-CoA + Acetyl-CoA (R13483, EC 2.3.1.16). Catalysed by acetyl-CoA acyltransferase: fadA_2.
- (25R)-3-Oxocholest-4-en-26-oyl-CoA <=> (25S)-3-Oxocholest-4-en-26-oyl-CoA (R13462, EC 5.1.99.4). Catalysed by alpha-methylacyl-CoA racemase: fldA_1 (GJW-30_1_00573), frc_12 (GJW-30_1_03180).
- 3,24-Dioxocholest-4-en-26-oyl-CoA => Propanoyl-CoA + 3-Oxochol-4-en-24-oyl-CoA. 3,24-Dioxocholest-4-en-26-oyl-CoA + CoA <=> 3-Oxochol-4-en-24-oyl-CoA + Propanoyl-CoA (R13467, EC 2.3.1.16). Catalysed by acetyl-CoA acyltransferase: fadA_2.
- 3,22-Dioxochol-4-en-24-oyl-CoA => Acetyl-CoA + 3-Oxopregnene-20-carboxyl-CoA. 3,22-Dioxochol-4-en-24-oyl-CoA + CoA <=> 3-Oxopregnene-20-carboxyl-CoA + Acetyl-CoA (R13471, EC 2.3.1.16). Catalysed by acetyl-CoA acyltransferase: fadA_2.

Name of this pathway: Steroid degradation - Variibacter gotjawalensis
KEGG pathway vgo00984
Class: Metabolism > Xenobiotics biodegradation and metabolism
